geranyl diphosphate biosynthesis

Organism: Panicum virgatum
Source: SwitchgrassCyc enzyme list, placed on PMN pathways by enzyme name (computationally predicted pathway/genome database)

Identifier: PWY-5122
Synonyms: GPP biosynthesis
Pathway class: All-trans Polyprenyl Diphosphate Biosynthesis
Linked pathways: 3-methylbut-3-en-1-yl diphosphate -> methylerythritol phosphate pathway I
Evidence in the reference record: experimental

Summary (from the reference record of this pathway):
General Information: geranyl diphosphate (geranyl pyrophosphate, GPP) is the universal precursor of several classes of compounds, including the monoterpenes, a diverse group of compounds crucial for numerous biological roles. In plants monoterpenes are involved in defence against herbivores and pathogens, allelopathic interactions and pollination. Monoterpenes are also amongst the most important constituents of flavorings and fragrances for human consumption and can serve as therapeutic agents in human medicine (for review see [PMID 11069698]). GPP is produced by geranyl pyrophosphate synthases which catalyze the condensation of 3-methylbut-3-en-1-yl diphosphate (isopentenyl pyrophosphate, IPP) with prenyl diphosphate (dimethylallyl pyrophosphate, DMAPP) following a head-to-tail mechanism. In plants GPP is synthesized in plastids; IPP and DMAPP originate from the methylerythritol phosphate pathway I.

Reactions in order:
1. prenyl diphosphate + 3-methylbut-3-en-1-yl diphosphate => geranyl diphosphate + diphosphate (EC 2.5.1.1; GPPSYN-RXN)
   enzyme: geranyl diphosphate synthase, encoded by Pavir.6NG209512, Pavir.2KG508300, Pavir.6KG090300, Pavir.2NG557903

Genes (4): Pavir.6NG209512, Pavir.2KG508300, Pavir.6KG090300, Pavir.2NG557903
